Pathway: Linoleic acid metabolism - Christiangramia forsetii
KEGG pathway gfo00591
Organism: Christiangramia forsetii (Prokaryotes > Bacteria > Bacteroidota > Christiangramia)
Projected from a reference pathway through KEGG orthologs, so not all of it need apply to this organism.
Class: Metabolism > Lipid metabolism

## Reactions
* Phosphatidylcholine => Linoleate. Phosphatidylcholine + H2O <=> 1-Acyl-sn-glycero-3-phosphocholine + Linoleate (R07064, EC 3.1.1.4). Catalysed by phospholipase A1/A2: GFO_0043.
* Linoleate => (6Z,9Z,12Z)-Octadecatrienoic acid. Linoleate + 2 Reduced ferredoxin + Oxygen + 2 H+ <=> (6Z,9Z,12Z)-Octadecatrienoic acid + 2 Oxidized ferredoxin + 2 H2O (R07063, EC 1.14.19.46). Catalysed by sn-1 linoleoyl-lipid 6-desaturase: GFO_1576.

## Compounds on the reference map, across all species
Phosphatidylcholine; Arachidonate; Linoleate; Dihomo-gamma-linolenate; Rumenic acid; (9Z,11E)-(13S)-13-Hydroperoxyoctadeca-9,11-dienoic acid; (6Z,9Z,12Z)-Octadecatrienoic acid; Crepenynate; (9Z,12Z)-(11S)-11-Hydroperoxyoctadeca-9,12-dienoic acid; (7S,8S)-DiHODE; 13(S)-HODE; 13-OxoODE; 9-OxoODE; 9(S)-HODE; 9(10)-EpOME; 12(13)-EpOME; 9(S)-HPODE; 9,10-DHOME; 12,13-DHOME; 8(R)-HPODE; 12,13-Epoxy-9-hydroxy-10-octadecenoate; 9,12,13-TriHOME; 9,10-Epoxy-13-hydroxy-11-octadecenoate; 9,10,13-TriHOME; 9,10-12,13-Diepoxyoctadecanoate; 9,10-Dihydroxy-12,13-epoxyoctadecanoate; (8E,10R,12Z)-10-Hydroperoxy-8,12-octadecadienoate; 5S,8R-DiHODE; (9Z,11E)-12-[(1E)-Hex-1-en-1-yloxy]dodeca-9,11-dienoic acid
